# External stimuli response > pathogen

Organism: Lolium perenne
Source: MapMan bin assignment (PLAZA 5.0)

External stimuli response > pathogen > pattern-triggered immunity (PTI) network (22):
V3.Lp_chr3_0G23434, V3.Lp_chr2_0G712, V3.Lp_chr1_0G10528, V3.Lp_chr2_0G5654, V3.Lp_chr4_0G2450, V3.Lp_chr7_0.1G6940, V3.Lp_chr4_0G27092, V3.Lp_chr4_0G19010, V3.Lp_chr2_0G21902, V3.Lp_chr1_0G892, V3.Lp_chr6_0G19380, V3.Lp_chr2_0G14942, V3.Lp_chr7_0.1G4168, V3.Lp_chr6_0G4114, V3.Lp_chr5_0G18072, V3.Lp_chr4_0G20352, V3.Lp_chr4_0G27046, V3.Lp_chr1_0G7456, V3.Lp_chr3_0G26238, V3.Lp_chr2_0G2646, V3.Lp_chr5_0G2014, V3.Lp_chr4_0G24738

External stimuli response > pathogen > effector-triggered immunity (ETI) network (10):
V3.Lp_chr2_0G23952, V3.Lp_chr4_0G992, V3.Lp_chr4_0G25262, V3.Lp_chr7_0.1G3986, V3.Lp_chr4_0G11462, V3.Lp_chr5_0G1060, V3.Lp_chr2_0G14492, V3.Lp_chr2_0G23974, V3.Lp_chr5_0G12348, V3.Lp_chr4_0G17002

External stimuli response > pathogen > defense mechanisms (48):
V3.Lp_chr5_0G14152 V3.Lp_chr3_0G26200 V3.Lp_chr5_0G4338 V3.Lp_chr6_0G6064 V3.Lp_chr6_0G7422 V3.Lp_chr5_0G16148 V3.Lp_chr5_0G4622 V3.Lp_chr7_0.1G6942 V3.Lp_chr4_0G25126 V3.Lp_chr3_0G10844 V3.Lp_chr3_0G22940 V3.Lp_chr4_0G2344 V3.Lp_chr2_0G16318 V3.Lp_chr6_0G10494 V3.Lp_chr4_0G26966 V3.Lp_chr4_0G21654 V3.Lp_chr1_0G58 V3.Lp_chr5_0G4316 V3.Lp_chr5_0G4332 V3.Lp_chr4_0G4458 V3.Lp_chr4_0G21658 V3.Lp_chr3_0G8298 V3.Lp_chr1_0G6536 V3.Lp_chr2_0G1510 V3.Lp_chr4_0G4466
V3.Lp_chr3_0G18552 V3.Lp_chr5_0G15460 V3.Lp_chr4_0G21656 V3.Lp_chr4_0G21636 V3.Lp_chr4_0G21632 V3.Lp_chr2_0G14698 V3.Lp_chr1_0G14512 V3.Lp_chr6_0G5224 V3.Lp_chr1_0G14072 V3.Lp_chr1_0G11956 V3.Lp_chr4_0G22180 V3.Lp_chr3_0G4804 V3.Lp_chr4_0G4460 V3.Lp_chr4_0G27280 V3.Lp_chr3_0G18022 V3.Lp_chr4_0G13240 V3.Lp_chr5_0G15848 V3.Lp_chr4_0G21660 V3.Lp_chr3_0G22950 V3.Lp_chr6_0G9712 V3.Lp_chr4_0G14412 V3.Lp_chr1_0G10224 V3.Lp_chr6_0G5012

Identifier: 26.9
Parent bin: External stimuli response
Child terms with annotated genes: External stimuli response > pathogen > pattern-triggered immunity (PTI) network (22); External stimuli response > pathogen > effector-triggered immunity (ETI) network (10); External stimuli response > pathogen > defense mechanisms (48)
